Galactose metabolism in Lachnospiraceae nov ERR1022390
Subsystem of AGORA2 Lachnospiraceae nov ERR1022390, a genome-scale metabolic model of Lachnospiraceae nov ERR1022390, version 2.01. It holds 4 reactions and 4 genes.
Reactions are grouped by the subsystem they have in other AGORA2 strains.

1. Galactokinase, EC 2.7.1.6
   ATP + D-Galactose => ADP + D-galactopyranose 1-phosphate + H+  (cytoplasm)
   Genes: ERR1022390.contigs.RAST.CDS.1303
   MetaNetX MNXR32659

2. UTP-Glucose-1-Phosphate Uridylyltransferase, EC 2.7.7.9
   D-Glucose 1-phosphate + H+ + UTP <=> Diphosphate + UDPglucose  (cytoplasm)
   MetaNetX MNXR69105

3. UDPglucose 4-Epimerase, EC 5.1.3.2
   UDPglucose <=> UDP-D-galactose(2-)  (cytoplasm)
   Genes: ERR1022390.contigs.RAST.CDS.2664 or ERR1022390.contigs.RAST.CDS.1062
   KEGG R00291; MetaNetX MNXR105057

4. Tagatose-bisphosphate aldolase, EC 4.1.2.40
   D-Tagatose 1,6-biphosphate <=> Dihydroxyacetone phosphate + Glyceraldehyde 3-phosphate  (cytoplasm)
   Genes: ERR1022390.contigs.RAST.CDS.2569
   MetaNetX MNXR51075

Genes: ERR1022390.contigs.RAST.CDS.1303, ERR1022390.contigs.RAST.CDS.2569, ERR1022390.contigs.RAST.CDS.2664, ERR1022390.contigs.RAST.CDS.1062